# Oxidative phosphorylation - Bacteroides thetaiotaomicron VPI-5482
KEGG pathway bth00190
Organism: Bacteroides thetaiotaomicron VPI-5482 (Prokaryotes > Bacteria > Bacteroidota > Bacteroides)
Genes are placed on KEGG's reference pathway by orthology. The organism may not use every step.
Class: Metabolism > Energy metabolism

[Reactions]
  Succinate + Quinone => Fumarate + Hydroquinone. Quinone + Succinate <=> Hydroquinone + Fumarate (R02164, EC 1.3.5.1). Catalysed by succinate dehydrogenase flavoprotein subunit: BT_3054; succinate dehydrogenase iron-sulfur subunit: BT_3055; succinate dehydrogenase cytochrome b subunit: BT_3053.
  Ubiquinone + NADH + H+ => Ubiquinol + NAD+. Ubiquinone + NADH + H+ + 4 H+ <=> Ubiquinol + NAD+ + 4 H+ (R11945, EC 7.1.1.2). Catalysed by NADH-quinone oxidoreductase subunit A: BT_4067; NADH-quinone oxidoreductase subunit B: BT_4066; NADH-quinone oxidoreductase subunit H: BT_4064; NADH-quinone oxidoreductase subunit I: BT_4063; NADH-quinone oxidoreductase subunit J: BT_4062; NADH-quinone oxidoreductase subunit K: BT_4061; NADH-quinone oxidoreductase subunit L: BT_4060; NADH-quinone oxidoreductase subunit M: BT_4059; NADH-quinone oxidoreductase subunit N: BT_4058; NADH-quinone oxidoreductase subunit C/D: BT_4065.

[Other genes on the map]
  BT_1537: putative NADH dehydrogenase [K03885; EC 1.6.5.9]
  BT_1210: cytochrome D ubiquinol oxidase subunit I [K00425; EC 7.1.1.7]
  BT_1209: cytochrome D ubiquinol oxidase subunit II [K00426; EC 7.1.1.7]
  BT_0718: ATP synthase alpha chain [K02111; EC 7.1.2.2, 7.2.2.1]
  BT_0711: ATP synthase beta chain [K02112; EC 7.1.2.2, 7.2.2.1]
  BT_0719: ATP synthase gamma chain [K02115]
  BT_0717: ATP synthase delta chain [K02113]
  BT_0712: ATP synthase epsilon chain [K02114]
  BT_0714: ATP synthase A subunit [K02108]
  BT_0716: ATP synthase B subunit [K02109]
  BT_0715: ATP synthase C subunit [K02110]
  BT_1299: V-type ATP synthase subunit A [K02117; EC 7.1.2.2, 7.2.2.1]
  BT_1298: V-type ATP synthase subunit B [K02118]
  BT_1297: V-type ATP synthase subunit D [K02120]
  BT_1301: ATP synthase subunit E [K02121]
  BT_1296: V-type ATP synthase subunit I [K02123]
  BT_1295: V-type sodium ATP synthase subunit K [K02124]
  BT_0541: Polyphosphate kinase [K00937; EC 2.7.4.1]
  BT_2019: polyphosphate kinase [K00937; EC 2.7.4.1]

[Modules complete in this genome]
  F-type ATPase, prokaryotes and chloroplasts (M00157)
